Organism: Fonsecaea nubica. Proteins placed by automatic annotation (unreviewed entries).

Sub-pathway: 2-hydroxy-3-oxobutyl phosphate from D-ribulose 5-phosphate
Step 1 of 1: 3,4-dihydroxy-2-butanone-4-phosphate synthase (EC 4.1.99.12). Genes: AYO20_11565 (A0A178BSS2)
  D-ribulose 5-phosphate = (2S)-2-hydroxy-3-oxobutyl phosphate + formate + H(+) [RHEA:18457]

Sub-pathway: riboflavin from 2-hydroxy-3-oxobutyl phosphate and 5-amino-6-(D-ribitylamino)uracil
Step 1 of 2: 6,7-dimethyl-8-ribityllumazine synthase (EC 2.5.1.78). Genes: AYO20_10811 (A0A178C5E6)
  (2S)-2-hydroxy-3-oxobutyl phosphate + 5-amino-6-(D-ribitylamino)uracil = 6,7-dimethyl-8-(1-D-ribityl)lumazine + phosphate + 2 H2O + H(+) [RHEA:26152]

Pathway: riboflavin biosynthesis (cofactor biosynthesis) in Fonsecaea nubica.
